Pyridoxal 5'-phosphate biosynthesis in Mobiluncus mulieris ATCC 35239

Class: Cofactor biosynthesis. Proteins placed by automatic annotation (unreviewed entries).

Member: pyridoxal 5'-phosphate synthase (glutamine hydrolyzing) (EC 4.3.3.6). Genes: pdxS (HMPREF0580_1564, E0QRP9)
  aldehydo-D-ribose 5-phosphate + D-glyceraldehyde 3-phosphate + L-glutamine = pyridoxal 5'-phosphate + L-glutamate + phosphate + 3 H2O + H(+) [RHEA:31507]
Member: pyridoxal 5'-phosphate synthase (glutamine hydrolyzing) (EC 4.3.3.6); glutaminase (EC 3.5.1.2). Genes: pdxT (HMPREF0580_1563, E0QRP8)
  aldehydo-D-ribose 5-phosphate + D-glyceraldehyde 3-phosphate + L-glutamine = pyridoxal 5'-phosphate + L-glutamate + phosphate + 3 H2O + H(+) [RHEA:31507]
  L-glutamine + H2O = L-glutamate + NH4(+) [RHEA:15889]
